Organism: Pyrolobus fumarii 1A. Proteins placed by automatic annotation (unreviewed entries).

Sub-pathway: L-alpha-aminoadipate from 2-oxoglutarate
Step 1 of 5: homocitrate synthase (EC 2.3.3.14). Genes: Pyrfu_1976 (G0EDM5)
  acetyl-CoA + 2-oxoglutarate + H2O = (2R)-homocitrate + CoA + H(+) [RHEA:12929]

Sub-pathway: L-lysine from L-alpha-aminoadipate (Thermus route)
Step 2 of 5: [amino-group carrier protein]-L-2-aminoadipate 6-kinase (EC 2.7.2.17); [amino-group carrier protein]-L-glutamate 6-kinase (EC 2.7.2.19). Genes: lysZ (Pyrfu_0386, G0EFT7)
  [amino-group carrier protein]-C-terminal-N-(1,4-dicarboxybutan-1-yl)-L-glutamine + ATP = [amino-group carrier protein]-C-terminal-N-(1-carboxy-5-phosphooxy-5-oxopentan-1-yl)-L-glutamine + ADP [RHEA:41944]
  [amino-group carrier protein]-C-terminal-gamma-(L-glutamyl)-L-glutamate + ATP = [amino-group carrier protein]-C-terminal-gamma-(5-phospho-L-glutamyl)-L-glutamate + ADP [RHEA:52632]
Step 3 of 5: [amino-group carrier protein]-6-phospho-L-2-aminoadipate reductase (EC 1.2.1.103); [amino-group carrier protein]-5-phospho-L-glutamate reductase (EC 1.2.1.106). Genes: lysY (Pyrfu_0758, G0EDE2)
  [amino-group carrier protein]-C-terminal-N-(1-carboxy-5-oxopentan-1-yl)-L-glutamine + phosphate + NADP(+) = [amino-group carrier protein]-C-terminal-N-(1-carboxy-5-phosphooxy-5-oxopentan-1-yl)-L-glutamine + NADPH + H(+) [RHEA:41948]
  [amino-group carrier protein]-C-terminal-gamma-(L-glutamyl-5-semialdehyde)-L-glutamate + phosphate + NADP(+) = [amino-group carrier protein]-C-terminal-gamma-(5-phospho-L-glutamyl)-L-glutamate + NADPH + H(+) [RHEA:52668]
Step 4 of 5: [amino group carrier protein]-gamma-(L-lysyl)-L-glutamate aminotransferase (EC 2.6.1.118); [amino-group carrier protein]-gamma-(L-ornithyl)-L-glutamate aminotransferase (EC 2.6.1.124). Genes: lysJ (Pyrfu_1804, G0ECT8)
  [amino-group carrier protein]-C-terminal-gamma-(L-lysyl)-L-glutamate + 2-oxoglutarate = [amino-group carrier protein]-C-terminal-N-(1-carboxy-5-oxopentan-1-yl)-L-glutamine + L-glutamate [RHEA:41952]
  [amino-group carrier protein]-C-terminal-gamma-(L-ornithyl)-L-glutamate + 2-oxoglutarate = [amino-group carrier protein]-C-terminal-gamma-(L-glutamyl-5-semialdehyde)-L-glutamate + L-glutamate [RHEA:52672]
Step 5 of 5: [amino group carrier protein]-lysine hydrolase (EC 3.5.1.130); [amino group carrier protein]-ornithine hydrolase (EC 3.5.1.132). Genes: lysK (Pyrfu_1737, G0ECM2)
  [amino-group carrier protein]-C-terminal-gamma-(L-lysyl)-L-glutamate + H2O = [amino-group carrier protein]-C-terminal-L-glutamate + L-lysine [RHEA:48684]
  [amino-group carrier protein]-C-terminal-gamma-(L-ornithyl)-L-glutamate + H2O = [amino-group carrier protein]-C-terminal-L-glutamate + L-ornithine [RHEA:52676]

Pathway: L-lysine biosynthesis via AAA pathway (amino-acid biosynthesis) in Pyrolobus fumarii 1A.
